XMP biosynthesis via salvage pathway in Lutimaribacter pacificus

Class: Purine metabolism. Proteins placed by automatic annotation (unreviewed entries).

Sub-pathway: XMP from xanthine
Step 1 of 1: xanthine phosphoribosyltransferase (EC 2.4.2.22); hypoxanthine phosphoribosyltransferase (EC 2.4.2.8). Genes: gpt (SAMN05444142_1011083, A0A1H0AG61)
  XMP + diphosphate = xanthine + 5-phospho-alpha-D-ribose 1-diphosphate [RHEA:10800]
  GMP + diphosphate = guanine + 5-phospho-alpha-D-ribose 1-diphosphate [RHEA:25424]
  IMP + diphosphate = hypoxanthine + 5-phospho-alpha-D-ribose 1-diphosphate [RHEA:17973]
